Pentose phosphate pathway - Methanoculleus bourgensis MAB1
KEGG pathway mema00030
Organism: Methanoculleus bourgensis MAB1 (Prokaryotes > Archaea > Methanobacteriota > Methanoculleus)
The steps and any description are KEGG's general ones. This genome's genes are matched to them by orthology.
Class: Metabolism > Carbohydrate metabolism

The pentose phosphate pathway is a process of glucose turnover that produces NADPH as reducing equivalents and pentoses as essential parts of nucleotides. There are two different phases in the pathway. One is irreversible oxidative phase in which glucose-6P is converted to ribulose-5P by oxidative decarboxylation, and NADPH is generated. The other is reversible non-oxidative phase in which phosphorylated sugars are interconverted to generate xylulose-5P, ribulose-5P, and ribose-5P. Phosphoribosyl pyrophosphate (PRPP) formed from ribose-5P is an activated compound used in the biosynthesis of histidine and purine/pyrimidine nucleotides. This pathway map also shows the Entner-Doudoroff pathway where 6-P-gluconate is dehydrated and then cleaved into pyruvate and glyceraldehyde-3P.

Pentose phosphate pathway, archaea, fructose-6P => ribose-5P (module M00580, complete in this genome)
(1) D-Fructose 6-phosphate <=> D-arabino-Hex-3-ulose 6-phosphate. D-arabino-Hex-3-ulose 6-phosphate <=> D-Fructose 6-phosphate (R05339, EC 5.3.1.27). Catalysed by 6-phospho-3-hexuloisomerase: hps (MMAB1_0908), MMAB1_1494; 3-hexulose-6-phosphate synthase / 6-phospho-3-hexuloisomerase: hpsA (MMAB1_1456).
(2) D-arabino-Hex-3-ulose 6-phosphate <=> D-Ribulose 5-phosphate. D-Ribulose 5-phosphate + Formaldehyde <=> D-arabino-Hex-3-ulose 6-phosphate (R05338, EC 4.1.2.43). Catalysed by bifunctional enzyme Fae/Hps: fae-hps (MMAB1_1386); 3-hexulose-6-phosphate synthase / 6-phospho-3-hexuloisomerase: hpsA.
(3) D-Ribulose 5-phosphate <=> D-Ribose 5-phosphate. D-Ribose 5-phosphate <=> D-Ribulose 5-phosphate (R01056, EC 5.3.1.6). Catalysed by ribose 5-phosphate isomerase A: rpiA (MMAB1_1682).

Formaldehyde assimilation, ribulose monophosphate pathway (module M00345, partly present)
(1) D-Ribulose 5-phosphate + Formaldehyde <=> D-arabino-Hex-3-ulose 6-phosphate. Reaction R05338 (fae-hps, hpsA), as in step 2 of module M00580.
(2) D-arabino-Hex-3-ulose 6-phosphate <=> D-Fructose 6-phosphate. Reaction R05339 (hps, MMAB1_1494, hpsA), as in step 1 of module M00580.
(3) D-Fructose 6-phosphate => D-Fructose 1,6-bisphosphate. ATP + D-Fructose 6-phosphate <=> ADP + D-Fructose 1,6-bisphosphate (R00756, EC 2.7.1.11). Catalysed by 6-phosphofructokinase 1: MMAB1_2893; ATP-dependent phosphofructokinase / diphosphate-dependent phosphofructokinase: pfkA (MMAB1_2970).
(4) D-Fructose 1,6-bisphosphate <=> D-Glyceraldehyde 3-phosphate. D-Fructose 1,6-bisphosphate <=> Glycerone phosphate + D-Glyceraldehyde 3-phosphate (R01068, EC 4.1.2.13). Catalysed by fructose 1,6-bisphosphate aldolase/phosphatase: MMAB1_1646, MMAB1_1647; fructose-bisphosphate aldolase / 6-deoxy-5-ketofructose 1-phosphate synthase: MMAB1_2969; fructose-bisphosphate aldolase / 2-amino-3,7-dideoxy-D-threo-hept-6-ulosonate synthase: MMAB1_2640, MMAB1_2641.

Further reactions
D-Fructose 6-phosphate <=> alpha-D-Glucose 6-phosphate. alpha-D-Glucose 6-phosphate <=> D-Fructose 6-phosphate (R13199, EC 5.3.1.9). Catalysed by glucose-6-phosphate isomerase, archaeal: gpi (MMAB1_0556).
alpha-D-Glucose 6-phosphate <=> beta-D-Glucose 6-phosphate (R02739, EC 5.3.1.9). Catalysed by glucose-6-phosphate isomerase, archaeal: gpi.
D-Ribose 5-phosphate <=> 5-Phospho-alpha-D-ribose 1-diphosphate. ATP + D-Ribose 5-phosphate <=> AMP + 5-Phospho-alpha-D-ribose 1-diphosphate (R01049, EC 2.7.6.1). Catalysed by ribose-phosphate pyrophosphokinase: prs (MMAB1_0199).
D-Fructose 6-phosphate <=> D-Fructose 1,6-bisphosphate. Diphosphate + D-Fructose 6-phosphate <=> Orthophosphate + D-Fructose 1,6-bisphosphate (R00764, EC 2.7.1.90). Catalysed by ATP-dependent phosphofructokinase / diphosphate-dependent phosphofructokinase: pfkA.
D-Fructose 1,6-bisphosphate => D-Fructose 6-phosphate. D-Fructose 1,6-bisphosphate + H2O <=> D-Fructose 6-phosphate + Orthophosphate (R00762, EC 3.1.3.11). Catalysed by fructose 1,6-bisphosphate aldolase/phosphatase: MMAB1_1646, MMAB1_1647.
alpha-D-Glucose 6-phosphate <=> beta-D-Fructose 6-phosphate (R02740, EC 5.3.1.9). Catalysed by glucose-6-phosphate isomerase, archaeal: gpi.
alpha-D-Ribose 1-phosphate <=> D-Ribose 5-phosphate (R01057, EC 5.4.2.2). Catalysed by phosphomannomutase / phosphoglucomutase: MMAB1_1434, MMAB1_1435.
D-Ribose 1,5-bisphosphate <=> D-Ribulose 1,5-bisphosphate (R10555, EC 5.3.1.29). Catalysed by ribose 1,5-bisphosphate isomerase: MMAB1_2076.

Compounds on the reference map, across all species
Pyruvate; D-Glucose; D-Fructose 6-phosphate; D-Ribose 5-phosphate; D-Glyceraldehyde 3-phosphate; 5-Phospho-alpha-D-ribose 1-diphosphate; D-Ribose; 3-Phospho-D-glycerate; D-Glucono-1,5-lactone; D-Ribulose 5-phosphate; 2-Dehydro-3-deoxy-D-gluconate; beta-D-Glucose; D-Xylulose 5-phosphate; D-Gluconic acid; D-Glycerate; D-Erythrose 4-phosphate; 6-Phospho-D-gluconate; D-Fructose 1,6-bisphosphate; D-Glyceraldehyde; alpha-D-Ribose 1-phosphate; 2-Phospho-D-glycerate; alpha-D-Glucose 6-phosphate; 2-Deoxy-D-ribose 1-phosphate; 2-Deoxy-D-ribose 5-phosphate; D-Ribose 1,5-bisphosphate; beta-D-Glucose 6-phosphate; D-Ribulose 1,5-bisphosphate; 6-Phospho-2-dehydro-D-gluconate; D-Glucono-1,5-lactone 6-phosphate; Deoxyribose; Sedoheptulose; 2-Amino-2-deoxy-D-gluconate; 2-Dehydro-3-deoxy-6-phospho-D-gluconate; Sedoheptulose 7-phosphate; D-arabino-Hex-3-ulose 6-phosphate; 2-Keto-D-gluconic acid; D-Glucosaminate-6-phosphate

Modules complete in this genome
PRPP biosynthesis, ribose-5P => PRPP (M00005)
Pentose phosphate pathway, archaea, fructose-6P => ribose-5P (M00580)
Pentose bisphosphate pathway (nucleoside degradation), archaea, nucleoside/NMP => 3-PGA/glycerone phosphate (M00968)

Related pathways
Glycolysis / Gluconeogenesis; Galactose metabolism; Purine metabolism; Pyrimidine metabolism; Histidine metabolism; Glyoxylate and dicarboxylate metabolism; Vitamin B6 metabolism
